Organism: Secale cereale
Source: MapMan bin assignment (PLAZA 5.0)

Genes assigned to this bin (5):
GWHGASIY038078, GWHGASIY038172, GWHGASIY024702, GWHGASIY016408, GWHGASIY040493

MapMan bin: Protein biosynthesis > aminoacyl-tRNA synthetase activities > methionine-tRNA ligase
Identifier: 17.2.14
Parent bin: Protein biosynthesis > aminoacyl-tRNA synthetase activities
